Cell division > cell cycle organisation > sister chromatid separation > spindle assembly checkpoint machinery
Marchantia polymorpha, MapMan bin assignment (MapMan store resource 538)

Identifier: 13.2.5.5
Parent bin: Cell division > cell cycle organisation > sister chromatid separation
Child terms with annotated genes: Cell division > cell cycle organisation > sister chromatid separation > spindle assembly checkpoint machinery > mitotic checkpoint kinase (BUB1) (1); Cell division > cell cycle organisation > sister chromatid separation > spindle assembly checkpoint machinery > checkpoint protein (BUB3) (1); Cell division > cell cycle organisation > sister chromatid separation > spindle assembly checkpoint machinery > checkpoint protein (MAD1) (1); Cell division > cell cycle organisation > sister chromatid separation > spindle assembly checkpoint machinery > checkpoint protein (MAD2) (1); Cell division > cell cycle organisation > sister chromatid separation > spindle assembly checkpoint machinery > checkpoint protein (MAD3/BUBR1) (1); Cell division > cell cycle organisation > sister chromatid separation > spindle assembly checkpoint machinery > mitotic checkpoint kinase (MPS1) (1); Cell division > cell cycle organisation > sister chromatid separation > spindle assembly checkpoint machinery > checkpoint protein (TANMEI) (1); Cell division > cell cycle organisation > sister chromatid separation > spindle assembly checkpoint machinery > checkpoint protein (RAD17) (1)

Cell division > cell cycle organisation > sister chromatid separation > spindle assembly checkpoint machinery > mitotic checkpoint kinase (BUB1) (1):
mapoly0009s0056

Cell division > cell cycle organisation > sister chromatid separation > spindle assembly checkpoint machinery > checkpoint protein (BUB3) (1):
mapoly0036s0153

Cell division > cell cycle organisation > sister chromatid separation > spindle assembly checkpoint machinery > checkpoint protein (MAD1) (1):
mapoly0034s0031

Cell division > cell cycle organisation > sister chromatid separation > spindle assembly checkpoint machinery > checkpoint protein (MAD2) (1):
- mapoly0038s0109

Cell division > cell cycle organisation > sister chromatid separation > spindle assembly checkpoint machinery > checkpoint protein (MAD3/BUBR1) (1):
- mapoly0009s0056

Cell division > cell cycle organisation > sister chromatid separation > spindle assembly checkpoint machinery > mitotic checkpoint kinase (MPS1) (1):
mapoly0042s0023

Cell division > cell cycle organisation > sister chromatid separation > spindle assembly checkpoint machinery > checkpoint protein (TANMEI) (1):
- mapoly0014s0217

Cell division > cell cycle organisation > sister chromatid separation > spindle assembly checkpoint machinery > checkpoint protein (RAD17) (1):
mapoly0007s0100
